Organism: Caballeronia sordidicola. Proteins placed by automatic annotation (unreviewed entries).

Member: glycine hydroxymethyltransferase (EC 2.1.2.1). Genes: glyA (AWB64_01330, A0A158FIW9), glyA (AWB64_04973, A0A158HTC7), glyA (BSU04_33705, A0A226WTC3), glyA (BSU04_21960, A0A226WYZ1), glyA (BSU04_16540, A0A226X2G1), glyA (PAMC26510_07040, A0A242N5F1), glyA (PAMC26510_04860, A0A242N8C2), glyA (PAMC26510_03390, A0A242NAJ0)
  (6R)-5,10-methylene-5,6,7,8-tetrahydrofolate + glycine + H2O = (6S)-5,6,7,8-tetrahydrofolate + L-serine [RHEA:15481]
Member: methylenetetrahydrofolate reductase (NADH) (EC 1.5.1.54); methylenetetrahydrofolate reductase [NAD(P)H] (EC 1.5.1.20). Genes: AWB64_01205 (A0A158FDT9), BSU04_23035 (A0A226WZA9), PAMC26510_06820 (A0A242N5H4)
  (6S)-5-methyl-5,6,7,8-tetrahydrofolate + NAD(+) = (6R)-5,10-methylene-5,6,7,8-tetrahydrofolate + NADH + H(+) [RHEA:19821]
Member: methylenetetrahydrofolate dehydrogenase (NADP(+)) (EC 1.5.1.5); methenyltetrahydrofolate cyclohydrolase (EC 3.5.4.9). Genes: folD (AWB64_00388, A0A158EV48), folD (PAMC26510_00690, A0A242NAS4)
  (6R)-5,10-methylene-5,6,7,8-tetrahydrofolate + NADP(+) = (6R)-5,10-methenyltetrahydrofolate + NADPH [RHEA:22812]
  (6R)-5,10-methenyltetrahydrofolate + H2O = (6R)-10-formyltetrahydrofolate + H(+) [RHEA:23700]
Member: methenyltetrahydrofolate cyclohydrolase (EC 3.5.4.9); methylenetetrahydrofolate dehydrogenase (NADP(+)) (EC 1.5.1.5). Genes: folD (BSU04_41145, A0A226WMU2)
  (6R)-5,10-methenyltetrahydrofolate + H2O = (6R)-10-formyltetrahydrofolate + H(+) [RHEA:23700]
  (6R)-5,10-methylene-5,6,7,8-tetrahydrofolate + NADP(+) = (6R)-5,10-methenyltetrahydrofolate + NADPH [RHEA:22812]

Pathway: tetrahydrofolate interconversion (one-carbon metabolism) in Caballeronia sordidicola.
